Tricarboxylic acid cycle in Leptidea sinapis

Class: Carbohydrate metabolism. Proteins placed by automatic annotation (unreviewed entries).

Sub-pathway: isocitrate from oxaloacetate
Step 2 of 2: aconitate hydratase (EC 4.2.1.3). Genes: LSINAPIS_LOCUS15312 (A0A5E4R5E1)
  citrate = D-threo-isocitrate [RHEA:10336]

Sub-pathway: succinate from succinyl-CoA (ligase route)
Step 1 of 1: succinate--CoA ligase (ADP-forming) (EC 6.2.1.5); succinate--CoA ligase (GDP-forming) (EC 6.2.1.4). Genes: LSINAPIS_LOCUS6188 (A0A5E4Q976)
  succinate + ATP + CoA = succinyl-CoA + ADP + phosphate [RHEA:17661]
  GTP + succinate + CoA = succinyl-CoA + GDP + phosphate [RHEA:22120]
Step 1 of 1: succinate--CoA ligase (GDP-forming) (EC 6.2.1.4). Genes: LSINAPIS_LOCUS4354 (A0A5E4Q0K7)
  GTP + succinate + CoA = succinyl-CoA + GDP + phosphate [RHEA:22120]

Sub-pathway: fumarate from succinate (eukaryal route)
Step 1 of 1: succinate dehydrogenase (EC 1.3.5.1). Genes: LSINAPIS_LOCUS138 (A0A5E4PLU1), LSINAPIS_LOCUS843 (A0A5E4PQ85), LSINAPIS_LOCUS11675 (A0A5E4QU15), LSINAPIS_LOCUS12580 (A0A5E4QVE6)
  a quinone + succinate = fumarate + a quinol [RHEA:40523]

Not placed at a step:
Other members. Genes: LSINAPIS_LOCUS2024 (A0A5E4PV06), LSINAPIS_LOCUS11674 (A0A5E4QVE9)
